A KEGG organism pathway
Organism: Capra hircus (goat) (Eukaryotes > Animals > Mammals > Artiodactyla)
Genes are placed on KEGG's reference pathway by orthology. The organism may not use every step.

Reactions:
- Sulfate <=> Adenylyl sulfate. ATP + Sulfate <=> Diphosphate + Adenylyl sulfate (R00529, EC 2.7.7.4). Catalysed by 3'-phosphoadenosine 5'-phosphosulfate synthase: PAPSS2 (102187555), PAPSS1 (102187926).
- Adenylyl sulfate => 3'-Phosphoadenylyl sulfate. ATP + Adenylyl sulfate <=> ADP + 3'-Phosphoadenylyl sulfate (R00509, EC 2.7.1.25). Catalysed by 3'-phosphoadenosine 5'-phosphosulfate synthase: PAPSS2, PAPSS1.
- 3'-Phosphoadenylyl sulfate => Adenylyl sulfate. 3'-Phosphoadenylyl sulfate + H2O <=> Adenylyl sulfate + Orthophosphate (R00508, EC 3.1.3.7). Catalysed by 3'(2'), 5'-bisphosphate nucleotidase: BPNT1 (102177550); Golgi-resident PAP phosphatase: BPNT2 (102187243).
- Sulfite => Sulfate. Sulfite + Oxygen + H2O <=> Sulfate + Hydrogen peroxide (R00533, EC 1.8.3.1). Catalysed by sulfite oxidase: SUOX (102174192).
- Hydrogen sulfide => S-Sulfanylglutathione. Hydrogen sulfide + Glutathione + Quinone <=> S-Sulfanylglutathione + Hydroquinone (R11929, EC 1.8.5.8). Catalysed by eukaryotic sulfide quinone oxidoreductase: SQOR (102183520).
- S-Sulfanylglutathione => Sulfite. S-Sulfanylglutathione + Oxygen + H2O <=> Glutathione + Sulfite (R08678, EC 1.13.11.18). Catalysed by sulfur dioxygenase: ETHE1 (102183356).
- Methanethiol => Hydrogen sulfide. Methanethiol + Oxygen + H2O <=> Hydrogen sulfide + Formaldehyde + Hydrogen peroxide (R01851, EC 1.8.3.4). Catalysed by methanethiol oxidase: SELENBP1 (102171290).
- Thiosulfate => Sulfite. Thiosulfate + Cyanide ion <=> Sulfite + Thiocyanate (R01931, EC 2.8.1.1). Catalysed by thiosulfate/3-mercaptopyruvate sulfurtransferase: TST (102177312), MPST (102178335).

Name of this pathway: Sulfur metabolism - Capra hircus (goat)
KEGG pathway chx00920
Class: Metabolism > Energy metabolism

Sulfur is an essential element for life and the metabolism of organic sulfur compounds plays an important role in the global sulfur cycle. Sulfur occurs in various oxidation states ranging from +6 in sulfate to -2 in sulfide (H2S). Sulfate reduction can occur in both an energy consuming assimilatory pathway and an energy producing dissimilatory pathway. The assimilatory pathway, which is found in a wide range of organisms, produces reduced sulfur compounds for the biosynthesis of S-containing amino acids and does not lead to direct excretion of sulfide. In the dissimilatory pathway, which is restricted to obligatory anaerobic bacterial and archaeal lineages, sulfate (or sulfur) is the terminal electron acceptor of the respiratory chain producing large quantities of inorganic sulfide. Both pathways start from the activation of sulfate by reaction with ATP to form adenylyl sulfate (APS). In the assimilatory pathway APS is converted to 3'-phosphoadenylyl sulfate (PAPS) and then reduced to sulfite, and sulfite is further reduced to sulfide by the assimilatory sulfite reductase. In the dissimilatory pathway APS is directly reduced to sulfite, and sulfite is further reduced to sulfide by the dissimilatory sulfite reductase. The capacity for oxidation of sulfur is quite widespread among bacteria and archaea, comprising phototrophs and chemolithoautotrophs. The SOX (sulfur-oxidation) system is a well-known sulfur oxidation pathway and is found in both photosynthetic and non-photosynthetic sulfur-oxidizing bacteria. Green sulfur bacteria and purple sulfur bacteria carry out anoxygenic photosynthesis with reduced sulfur compounds such as sulfide and elemental sulfur, as well as thiosulfate (in some species with the SOX system), as the electron donor for photoautotrophic growth. In some chemolithoautotrophic sulfur oxidizers (such as Thiobacillus denitrificans), it has been suggested that dissimilatory sulfur reduction enzymes operate in the reverse direction, forming a sulfur oxidation pathway from sulfite to APS and then to sulfate.
